One subsystem of AGORA2 Bacillus megaterium NCT 2, a genome-scale metabolic model of Bacillus megaterium NCT 2, version 2.01: 62 reactions and 31 genes.

1. CDP-glycerol polyglycerophosphate glycerophosphotransferase
   N-Acetyl-beta-D-mannosaminyl-1,4-N-acetyl-D- glucosaminyldiphosphoundecaprenol + 45 CDPglycerol <-> 45 CMP + 45 H+ + Prenol-45n teichoic acid  (cytosol)

2. D-alanine-polyphosphoribitol ligase
   45 D-alanine + 45 ATP + Prenol-45n teichoic acid -> 45 AMP + 45 H2O + 45 Diphosphate + Prenol-45n teichoic acid-alanine substituted  (cytosol)

3. Teichoic acid D-alanine substituted export
   Peptidoglycan polymer (n-1 subunits) + Prenol-45n teichoic acid-alanine substituted <-> glycerol teichoic acid (n=45), linked, D-ala substituted + Undecaprenyl phosphate  (cytosol)

4. UDP-N-acetylglucosamine:undecaprenylphosphate N-acetylglucosamine -1-phosphate transferase, EC 2.7.8.33
   UDP-N-acetyl-alpha-D-glucosamine(2-) + Undecaprenyl phosphate -> UMP + Undecaprenyl diphospho N-acetyl-glucosamine  (cytosol)
   Genes: OEA_RS02220

5. Minor teichoic acid synthesis (n=30)
   H2O + 30 UDP-N-acetyl-D-galactosamine(2-) + 30 UDPglucose <-> minor teichoic acid (acetylgalactosamine glucose phosphate, n=30) + 30 UDP + 30 UMP  (cytosol)

6. phospho-N-acetylmuramoyl-pentapeptide-transferase (gamma-glutamate), EC 2.7.8.13
   UDP-N-acetylmuramoyl-L-alanyl-gamma-D-glutamyl-L-lysyl-D-alanyl-D-alanine + Undecaprenyl phosphate -> Undecaprenyl-diphospho-N-acetylmuramoyl-L-alanyl-gamma-D-glutamyl-L-lysyl-D-alanyl-D-alanine + UMP  (cytosol)
   Genes: OEA_RS06465

7. UDP-N-acetylglucosamine-N-acetylmuramyl-(pentapeptide)pyrophosphoryl-undecaprenol N-acetylglucosamine transferase, EC 2.4.1.227
   Undecaprenyl-diphospho-N-acetylmuramoyl-L-alanyl-gamma-D-glutamyl-L-lysyl-D-alanyl-D-alanine + UDP-N-acetyl-alpha-D-glucosamine(2-) -> H+ + Undecaprenyl-diphospho-N-acetylmuramoyl-(N-acetylglucosamine)-L-alanyl-gamma-D-glutamyl-L-lysyl-D-alanyl-D-alanine + UDP  (cytosol)
   Genes: OEA_RS12245

8. glutamine synthetase (uaaGgla), EC 6.3.1.2
   ATP + Ammonium + Undecaprenyl-diphospho-N-acetylmuramoyl-(N-acetylglucosamine)-L-alanyl-gamma-D-glutamyl-L-lysyl-D-alanyl-D-alanine -> ADP + H+ + phosphate + Undecaprenyl-diphospho-N-acetylmuramoyl-(N-acetylglucosamine)-L-alanyl-D-isoglutaminyl-L-lysyl-D-alanyl-D-alanine  (cytosol)
   Genes: OEA_RS07370

9. phospho-N-acetylmuramoyl-pentapeptide-transferase (meso-2,6-diaminopimelate), EC 2.7.8.13
   Undecaprenyl phosphate + UDP-N-acetylmuramoyl-L-alanyl-D-glutamyl-meso-2,6-diaminopimeloyl-D-alanyl-D-alanine -> Undecaprenyl-diphospho-N-acetylmuramoyl-L-alanyl-D-glutamyl-meso-2,6-diaminopimeloyl-D-alanyl-D-alanine + UMP  (cytosol)
   Genes: OEA_RS06465

10. UDP-N-acetylglucosamine-N-acetylmuramyl-(pentapeptide)pyrophosphoryl-undecaprenol N-acetylglucosamine transferase, EC 2.4.1.227
   UDP-N-acetyl-alpha-D-glucosamine(2-) + Undecaprenyl-diphospho-N-acetylmuramoyl-L-alanyl-D-glutamyl-meso-2,6-diaminopimeloyl-D-alanyl-D-alanine -> H+ + Undecaprenyl-diphospho-N-acetylmuramoyl-(N-acetylglucosamine)-L-ala-D-glu-meso-2,6-diaminopimeloyl-D-ala-D-ala + UDP  (cytosol)
   Genes: OEA_RS12245

11. glutamine synthetase (uaagmda), EC 6.3.1.2
   ATP + Ammonium + Undecaprenyl-diphospho-N-acetylmuramoyl-(N-acetylglucosamine)-L-ala-D-glu-meso-2,6-diaminopimeloyl-D-ala-D-ala -> ADP + H+ + phosphate + Undecaprenyl-diphospho-N-acetylmuramoyl-(N-acetylglucosamine)-L-alanyl-D-glutaminyl-meso-2,6-diaminopimeloyl-D-alanyl-D-alanine  (cytosol)
   Genes: OEA_RS07370

12. Peptidoglycan subunit synthesis
   Peptidoglycan polymer (n-1 subunits) + H+ + Undecaprenyl-diphospho-N-acetylmuramoyl-(N-acetylglucosamine)-L-ala-D-glu-meso-2,6-diaminopimeloyl-D-ala-D-ala -> Peptidoglycan polymer (n subunits) + CO2 + Undecaprenyl diphosphate  (cytosol)
   Genes: OEA_RS01880 or OEA_RS21130 or OEA_RS25110 or OEA_RS12525

13. undecaprenyl-diphosphatase, EC 3.6.1.27
   H2O + Undecaprenyl diphosphate -> H+ + phosphate + Undecaprenyl phosphate  (cytosol)
   Genes: OEA_RS25835 or OEA_RS11810

14. Teichoic acid glucose substituted export
   Peptidoglycan polymer (n-1 subunits) + Prenol-45n teichoic acid-glucose substituted <-> glycerol teichoic acid (n=45), linked, glucose substituted + Undecaprenyl phosphate  (cytosol)

15. Teichoic acid unsubstituted export
   Peptidoglycan polymer (n-1 subunits) + Prenol-45n teichoic acid <-> glycerol teichoic acid (n=45), linked, unsubstituted + Undecaprenyl phosphate  (cytosol)

16. Polyglycerol-phosphate alpha-glucosyltransferase
   Prenol-45n teichoic acid + 45 UDPglucose <-> 45 H+ + Prenol-45n teichoic acid-glucose substituted + 45 UDP  (cytosol)

17. Ethanolamine ammonia-lyase, EC 4.3.1.7
   Ethanolamine -> Acetaldehyde + Ammonium  (cytosol)
   Genes: OEA_RS15090 or OEA_RS15095

18. glucosamine-1-phosphate N-acetyltransferase, EC 2.3.1.157
   Acetyl-CoA + D-Glucosamine 1-phosphate -> N-Acetyl-D-glucosamine 1-phosphate + CoA + H+  (cytosol)
   Genes: 1138452.3.45_5_4.peg

19. glutamine synthetase (uaaAgld), EC 6.3.1.2
   ATP + Ammonium + Undecaprenyl-diphospho-N-acetylmuramoyl-(N-acetylglucosamine)-L-alanyl-D-glutamyl-L-lysyl-D-alanyl-D-alanine -> ADP + H+ + phosphate + Undecaprenyl-diphospho-N-acetylmuramoyl-(N-acetylglucosamine)-L-alanyl-D-glutaminyl-L-lysyl-D-alanyl-D-alanine  (cytosol)
   Genes: OEA_RS07370

20. Hexadecanoyl(palmitoyl)-glycerol-3-phosphate O-acyltransferase
   Glycerol 3-phosphate + fa6coa,Iso-C16:0 CoA Isohexadecanoyl-CoA <-> 1-hexadecanoyl-sn-glycerol 3-phosphate + CoA  (cytosol)
   Genes: (OEA_RS15020 or OEA_RS13455) and (OEA_RS06745 or OEA_RS06750)

21. isoheptadecanoyl-UDP-glucosyltransferase (monoglucosyl)
   1,2-Diisoheptadecanoyl-sn-glycerol + UDPglucose <-> H+ + Monoglucosyl-1,2 diisoheptadecanoylglycerol + UDP  (cytosol)
   Genes: OEA_RS12545 or OEA_RS02730 or OEA_RS19935

22. isoheptadecanoyl-UDP-glucosyltransferase (diglucosyl)
   Monoglucosyl-1,2 diisoheptadecanoylglycerol + UDPglucose <-> Diglucosyl-1,2 diisoheptadecanoylglycerol + H+ + UDP  (cytosol)
   Genes: OEA_RS19935 or OEA_RS12545 or OEA_RS02730

23. isoheptadecanoyl-lipoteichoic acid synthesis (n=24), linked, unsubstituted, EC 2.7.8.12
   24 CDPglycerol + Diglucosyl-1,2 diisoheptadecanoylglycerol <-> 24 CMP + 24 H+ + Isoheptadecanoyllipoteichoic acid (n=24), linked, unsubstituted  (cytosol)

24. Isoheptadecanoyl-lipoteichoic acid synthesis n=24 linked glucose substituted
   Isoheptadecanoyllipoteichoic acid (n=24), linked, unsubstituted + 24 UDPglucose <-> 24 H+ + Isoheptadecanoyllipoteichoic acid (n=24), linked, glucose substituted + 24 UDP  (cytosol)

25. Isoheptadecanoyl-lipoteichoic acid synthesis n=24 unlinked D-alanine substituted
   24 D-alanine + 24 ATP + Isoheptadecanoyllipoteichoic acid (n=24), linked, unsubstituted -> 24 AMP + 24 H2O + Isoheptadecanoyllipoteichoic acid (n=24), linked, D-alanine substituted + 24 Diphosphate  (cytosol)

26. isoheptadecanoyl-lipoteichoic acid synthesis (n=24), linked, N-acetylglucosamine substituted, EC 2.7.8.-
   Isoheptadecanoyllipoteichoic acid (n=24), linked, unsubstituted + 24 UDP-N-acetyl-alpha-D-glucosamine(2-) <-> 24 H+ + Isoheptadecanoyllipoteichoic acid (n=24), linked, N-acetyl-D-glucosamine + 24 UDP  (cytosol)
   Genes: OEA_RS02220

27. isopentadecanoyl-UDP-glucosyltransferase (monoglucosyl)
   1,2-Diisopentadecanoyl-sn-glycerol + UDPglucose <-> H+ + Monoglucosyl-1,2 diisopentadecanoylglycerol + UDP  (cytosol)
   Genes: OEA_RS19935 or OEA_RS02730 or OEA_RS12545

28. isopentadecanoyl-UDP-glucosyltransferase (diglucosyl)
   Monoglucosyl-1,2 diisopentadecanoylglycerol + UDPglucose <-> Diglucosyl-1,2 diisopentadecanoylglycerol + H+ + UDP  (cytosol)
   Genes: OEA_RS19935 or OEA_RS12545 or OEA_RS02730

29. isotetradecanoyl-UDP-glucosyltransferase (monoglucosyl)
   1,2-Diisotetradecanoyl-sn-glycerol + UDPglucose <-> H+ + Monoglucosyl-1,2 diisotetradecanoylglycerol + UDP  (cytosol)
   Genes: OEA_RS12545 or OEA_RS02730 or OEA_RS19935

30. isotetradecanoyl-UDP-glucosyltransferase (diglucosyl)
   Monoglucosyl-1,2 diisotetradecanoylglycerol + UDPglucose <-> Diglucosyl-1,2 diisotetradecanoylglycerol + H+ + UDP  (cytosol)
   Genes: OEA_RS12545 or OEA_RS02730 or OEA_RS19935

31. isohexadecanoyl-UDP-glucosyltransferase (monoglucosyl)
   1,2-Diisohexadecanoyl-sn-glycerol + UDPglucose <-> H+ + Monoglucosyl-1,2 diisohexadecanoylglycerol + UDP  (cytosol)
   Genes: OEA_RS19935 or OEA_RS12545 or OEA_RS02730

32. isohexadecanoyl-UDP-glucosyltransferase (diglucosyl)
   Monoglucosyl-1,2 diisohexadecanoylglycerol + UDPglucose <-> Diglucosyl-1,2 diisohexadecanoylglycerol + H+ + UDP  (cytosol)
   Genes: OEA_RS02730 or OEA_RS12545 or OEA_RS19935

33. Myristoyl-UDP-glucosyltransferase monoglucosyl
   1,2-Diacyl-sn-glycerol (ditetradecanoyl, n-C14:0) + UDPglucose <-> H+ + Monoglucosyl-1,2 dimyristoylglycerol + UDP  (cytosol)
   Genes: OEA_RS19935 or OEA_RS12545 or OEA_RS02730

34. Myristoyl-UDP-glucosyltransferase diglucosyl
   Monoglucosyl-1,2 dimyristoylglycerol + UDPglucose <-> Diglucosyl-1,2 dimyristoylglycerol + H+ + UDP  (cytosol)
   Genes: OEA_RS19935 or OEA_RS12545 or OEA_RS02730

35. phosphoglucosamine mutase, EC 5.4.2.10
   D-Glucosamine 1-phosphate <-> D-Glucosamine 6-phosphate  (cytosol)
   Genes: 1138452.3.155_3.peg

36. Palmitoyl-UDP-glucosyltransferase monoglucosyl
   1,2-Diacyl-sn-glycerol (dihexadecanoyl, n-C16:0) + UDPglucose <-> H+ + Monoglucosyl-1,2 dipalmitoylglycerol + UDP  (cytosol)
   Genes: OEA_RS02730 or OEA_RS12545 or OEA_RS19935

37. Palmitoyl-UDP-glucosyltransferase diglucosyl
   Monoglucosyl-1,2 dipalmitoylglycerol + UDPglucose <-> Diglucosyl-1,2 dipalmitoylglycerol + H+ + UDP  (cytosol)
   Genes: OEA_RS19935 or OEA_RS12545 or OEA_RS02730

38. Stearoyl-glycerol-3-phosphate O-acyltransferase
   Glycerol 3-phosphate + Stearoyl-CoA (n-C18:0CoA) -> 1-octadecanoyl-sn-glycerol 3-phosphate + CoA  (cytosol)
   Genes: (OEA_RS06750 or OEA_RS06745) and (OEA_RS15020 or OEA_RS13455)

39. Stearoyl-UDP-glucosyltransferase monoglucosyl
   1,2-Diacyl-sn-glycerol (dioctadecanoyl, n-C18:0) + UDPglucose -> H+ + Monoglucosyl-1,2 distearoylglycerol + UDP  (cytosol)
   Genes: OEA_RS19935 or OEA_RS02730 or OEA_RS12545

40. Stearoyl-UDP-glucosyltransferase diglucosyl
   Monoglucosyl-1,2 distearoylglycerol + UDPglucose -> Diglucosyl-1,2 distearoylglycerol + H+ + UDP  (cytosol)
   Genes: OEA_RS19935 or OEA_RS02730 or OEA_RS12545

41. stearoyl-lipoteichoic acid synthesis (n=24), linked, unsubstituted, EC 2.7.8.12
   24 CDPglycerol + Diglucosyl-1,2 distearoylglycerol <-> 24 CMP + 24 H+ + Stearoyllipoteichoic acid (n=24), linked, unsubstituted  (cytosol)

42. Stearoyl-lipoteichoic acsd synthesis n=24 linked glucose substituted
   Stearoyllipoteichoic acid (n=24), linked, unsubstituted + 24 UDPglucose <-> 24 H+ + Stearoyllipoteichoic acid (n=24), linked, glucose substituted + 24 UDP  (cytosol)

43. Stearoyl-lipoteichoic acid synthesis n=24 unlinked D-alanine substituted
   24 D-alanine + 24 ATP + Stearoyllipoteichoic acid (n=24), linked, unsubstituted -> 24 AMP + 24 H2O + 24 Diphosphate + Stearoyllipoteichoic acid (n=24), linked, D-alanine substituted  (cytosol)

44. stearoyl-lipoteichoic acid synthesis (n=24), linked, N-acetylglucosamine substituted, EC 2.7.8.-
   Stearoyllipoteichoic acid (n=24), linked, unsubstituted + 24 UDP-N-acetyl-alpha-D-glucosamine(2-) <-> 24 H+ + Stearoyllipoteichoic acid (n=24), linked, N-acetyl-D-glucosamine + 24 UDP  (cytosol)
   Genes: OEA_RS02220

45. Tetradecanoyl-CoA(myristoyl)-glycerol-3-phosphate O-acyltransferase
   Glycerol 3-phosphate + Tetradecanoyl-CoA (n-C14:0CoA) <-> 1-tetradecanoyl-sn-glycerol 3-phosphate + CoA  (cytosol)
   Genes: (OEA_RS06745 or OEA_RS06750) and (OEA_RS15020 or OEA_RS13455)

46. anteisoheptadecanoyl-lipoteichoic acid synthesis (n=24), linked, unsubstituted, EC 2.7.8.12
   24 CDPglycerol + Diglucosyl-1,2 dianteisoheptadecanoylglycerol <-> Anteisoheptadecanoyllipoteichoic acid (n=24), linked, unsubstituted + 24 CMP + 24 H+  (cytosol)

47. Anteisoheptadecanoyl-lipoteichoic acid synthesis n=24 linked glucose substituted
   Anteisoheptadecanoyllipoteichoic acid (n=24), linked, unsubstituted + 24 UDPglucose <-> Anteisoheptadecanoyllipoteichoic acid (n=24), linked, glucose substituted + 24 H+ + 24 UDP  (cytosol)

48. Anteisoheptadecanoyl-lipoteichoic acid synthesis n=24 unlinked D-alanine substituted
   Anteisoheptadecanoyllipoteichoic acid (n=24), linked, unsubstituted + 24 D-alanine + 24 ATP -> Anteisoheptadecanoyllipoteichoic acid (n=24), linked, D-alanine substituted + 24 AMP + 24 H2O + 24 Diphosphate  (cytosol)

49. anteisoheptadecanoyl-lipoteichoic acid synthesis (n=24), linked, N-acetylglucosamine substituted, EC 2.7.8.-
   Anteisoheptadecanoyllipoteichoic acid (n=24), linked, unsubstituted + 24 UDP-N-acetyl-alpha-D-glucosamine(2-) <-> Anteisoheptadecanoyllipoteichoic acid (n=24), linked, N-acetyl-D-glucosamine + 24 H+ + 24 UDP  (cytosol)
   Genes: OEA_RS02220

50. myristoyl-lipoteichoic acid synthesis (n=24), linked, N-acetylglucosamine substituted, EC 2.7.8.-
   Myristoyllipoteichoic acid (n=24), linked, unsubstituted + 24 UDP-N-acetyl-alpha-D-glucosamine(2-) <-> 24 H+ + Myristoyllipoteichoic acid (n=24), linked, N-acetyl-D-glucosamine + 24 UDP  (cytosol)
   Genes: OEA_RS02220

51. palmitoyl-lipoteichoic acid synthesis (n=24), linked, N-acetylglucosamine substituted, EC 2.7.8.-
   Palmitoyllipoteichoic acid (n=24), linked, unsubstituted + 24 UDP-N-acetyl-alpha-D-glucosamine(2-) <-> 24 H+ + Palmitoyllipoteichoic acid (n=24), linked, N-acetyl-D-glucosamine + 24 UDP  (cytosol)
   Genes: OEA_RS02220

52. anteisopentadecanoyl-lipoteichoic acid synthesis (n=24), linked, N-acetylglucosamine substituted, EC 2.7.8.-
   Anteisopentadecanoyllipoteichoic acid (n=24), linked, unsubstituted + 24 UDP-N-acetyl-alpha-D-glucosamine(2-) <-> Anteisopentadecanoyllipoteichoic acid (n=24), linked, N-acetyl-D-glucosamine + 24 H+ + 24 UDP  (cytosol)
   Genes: OEA_RS02220

53. isotetradecanoyl-lipoteichoic acid synthesis (n=24), linked, N-acetylglucosamine substituted, EC 2.7.8.-
   Isotetradecanoyllipoteichoic acid (n=24), linked, unsubstituted + 24 UDP-N-acetyl-alpha-D-glucosamine(2-) <-> 24 H+ + Isotetradecanoyllipoteichoic acid (n=24), linked, N-acetyl-D-glucosamine + 24 UDP  (cytosol)
   Genes: OEA_RS02220

54. isopentadecanoyl-lipoteichoic acid synthesis (n=24), linked, N-acetylglucosamine substituted, EC 2.7.8.-
   Isopentadecanoyllipoteichoic acid (n=24), linked, unsubstituted + 24 UDP-N-acetyl-alpha-D-glucosamine(2-) <-> 24 H+ + Isopentadecanoyllipoteichoic acid (n=24), linked, N-acetyl-D-glucosamine + 24 UDP  (cytosol)
   Genes: OEA_RS02220

55. isohexadecanoyl-lipoteichoic acid synthesis (n=24), linked, N-acetylglucosamine substituted, EC 2.7.8.-
   Isohexadecanoyllipoteichoic acid (n=24), linked, unsubstituted + 24 UDP-N-acetyl-alpha-D-glucosamine(2-) <-> 24 H+ + Isohexadecanoyllipoteichoic acid (n=24), linked, N-acetyl-D-glucosamine + 24 UDP  (cytosol)
   Genes: OEA_RS02220

56. UDP-N-acetylenolpyruvoylglucosamine reductase, EC 1.1.1.158
   H+ + NADPH + UDP-N-acetyl-3-O-(1-carboxyvinyl)-D-glucosamine -> NADP+ + UDP-N-acetylmuramate  (cytosol)
   Genes: OEA_RS06480

57. UDP-N-acetylmuramoyl-L-alanine synthetase, EC 6.3.2.8
   L-alanine + ATP + UDP-N-acetylmuramate -> ADP + H+ + phosphate + UDP-N-acetylmuramoyl-L-alanine  (cytosol)
   Genes: OEA_RS03765

58. UDP-N-acetylmuramoyl-L-alanyl-D-glutamate synthetase, EC 6.3.2.9
   ATP + D-Glutamate + UDP-N-acetylmuramoyl-L-alanine -> ADP + H+ + phosphate + UDP-N-acetylmuramoyl-L-alanyl-D-glutamate  (cytosol)
   Genes: OEA_RS06470

59. UDP-N-acetylmuramoyl-L-alanyl-D-glutamyl-meso-2,6-diaminopimelate synthetase, EC 6.3.2.13
   meso-2,6-Diaminoheptanedioate + ATP + UDP-N-acetylmuramoyl-L-alanyl-D-glutamate -> ADP + H+ + phosphate + UDP-N-acetylmuramoyl-L-alanyl-D-gamma-glutamyl-meso-2,6-diaminopimelate  (cytosol)
   Genes: OEA_RS06460 or OEA_RS17345

60. UDP-N-acetylmuramoyl-L-alanyl-D-glutamyl-meso-2,6-diaminopimeloyl-D-alanyl-D-alanine synthetase, EC 6.3.2.15
   D-Alanyl-D-alanine + ATP + UDP-N-acetylmuramoyl-L-alanyl-D-gamma-glutamyl-meso-2,6-diaminopimelate -> ADP + H+ + phosphate + UDP-N-acetylmuramoyl-L-alanyl-D-glutamyl-meso-2,6-diaminopimeloyl-D-alanyl-D-alanine  (cytosol)
   Genes: OEA_RS28465

61. Undecaprenyl diphosphate synthase, EC 2.5.1.31
   Farnesyl diphosphate + 8 Isopentenyl diphosphate -> 8 Diphosphate + Undecaprenyl diphosphate  (cytosol)
   Genes: OEA_RS07060

62. URFGTT, EC 2.1.1.-
   2-Octaprenyl-6-methoxy-1,4-benzoquinone + S-Adenosyl-L-methionine -> 2-Octaprenyl-3-methyl-6-methoxy-1,4-benzoquinone + S-Adenosyl-L-homocysteine + H+  (cytosol)
   Genes: 1138452.3.2932_14.peg or 1138452.3.3868_13.peg or 1138452.3.5052_14.peg

Genes: OEA_RS02220, OEA_RS15090, OEA_RS15095, 1138452.3.45_5_4.peg, OEA_RS07370, OEA_RS15020, OEA_RS13455, OEA_RS06745, OEA_RS06750, OEA_RS19935, OEA_RS12545, OEA_RS02730, OEA_RS06465, OEA_RS01880, OEA_RS21130, OEA_RS25110, OEA_RS12525, 1138452.3.155_3.peg, OEA_RS06460, OEA_RS17345, OEA_RS12245, OEA_RS06470, OEA_RS03765, OEA_RS06480, OEA_RS25835, OEA_RS11810, OEA_RS07060, OEA_RS28465, 1138452.3.2932_14.peg, 1138452.3.3868_13.peg, 1138452.3.5052_14.peg

Subsystem: Cell wall biosynthesis